Organism: Penicillium nalgiovense. Proteins placed by automatic annotation (unreviewed entries).

Sub-pathway: D-glucuronate from myo-inositol
Step 1 of 1: inositol oxygenase (EC 1.13.99.1). Genes: PENNAL_c0039G04237 (A0A1V6Y2X4), PENNAL_c0009G03277 (A0A1V6YW44)
  myo-inositol + O2 = D-glucuronate + H2O + H(+) [RHEA:23696]

Pathway: myo-inositol degradation into D-glucuronate (polyol metabolism) in Penicillium nalgiovense.
